Organism: Rattus norvegicus (translated from human by orthology)
Evidence: text mining, prediction, high-throughput screens or automatic expansion of pathway diagrams; not curated as such by hand

Text-mined or predicted regulation:
Transcription factors without a cited paper, each regulates transcription of [this gene product]: A0A0G2K331, A0A8I5ZJF5, A0A8I6AMA1, A6HID6, A6HIJ2, A6JL80, A6KCI3, A6KIC0, Arid3a, Atf3, Atf4, Bach2, Cebpd, Creb1, E2f5, Elf3, Fosl1, Foxo1, Gata1, Hinfp, Hmbox1, Ikzf1, Irf1, Irf2, Jun, Jund, Klf6, Kmt2b, Mafg, Mbd1, Meis1, Meis2, Nfe2, Nfe2l1, Nfe2l2, Nfic, Nfya, Nfyb, Pknox1, Prox1, Q6MG87, Rbpj, Rela, Runx3, Rxra, Six5, Sox10, Sox6, Sox9, Sp1, Srebf1, Tcf7, Tcf7l2, Tead4, Terf2, Tfdp1, Tgif2, Twist1, Zeb2, Zfp318, Zfp644, Zfp658 [ReMap, DoRothEA confidence D]; A0A8I5ZMQ8 [ARACNe-GTEx, PAZAR, DoRothEA confidence D]; A6K2T4, Smad1 [ARACNe-GTEx, ReMap, DoRothEA confidence C]; E2f4, Ets1, Fos, Foxa1, Gata3, Hnf4a, Mitf, Tfap2c [PAZAR, DoRothEA confidence D]; Foxp1 [JASPAR, ReMap, DoRothEA confidence C]; Gata2, Tal1 [PAZAR, ReMap, DoRothEA confidence B]; Runx2 [HOCOMOCO, ReMap, DoRothEA confidence C]; Yy1 [ENCODE-proximal]

Target: A6I559
Identifier: A6I559